Organism: Rhizobium vallis. Proteins placed by automatic annotation (unreviewed entries).

Sub-pathway: 2-hydroxy-3-oxobutyl phosphate from D-ribulose 5-phosphate
Step 1 of 1: 3,4-dihydroxy-2-butanone-4-phosphate synthase (EC 4.1.99.12). Genes: ribB (EFQ99_07760, A0A432PQD8)
  D-ribulose 5-phosphate = (2S)-2-hydroxy-3-oxobutyl phosphate + formate + H(+) [RHEA:18457]
Step 1 of 1: 3,4-dihydroxy-2-butanone-4-phosphate synthase (EC 4.1.99.12); GTP cyclohydrolase II (EC 3.5.4.25). Genes: ribBA (EFQ99_30535, A0A3S0QL57), ribBA (EFQ99_29630, A0A432PDJ0)
  D-ribulose 5-phosphate = (2S)-2-hydroxy-3-oxobutyl phosphate + formate + H(+) [RHEA:18457]
  GTP + 4 H2O = 2,5-diamino-6-hydroxy-4-(5-phosphoribosylamino)-pyrimidine + formate + 2 phosphate + 3 H(+) [RHEA:23704]

Sub-pathway: riboflavin from 2-hydroxy-3-oxobutyl phosphate and 5-amino-6-(D-ribitylamino)uracil
Step 1 of 2: 6,7-dimethyl-8-ribityllumazine synthase (EC 2.5.1.78). Genes: ribH (EFQ99_27220, A0A3S0SMT3), ribH (EFQ99_17605, A0A432PKR3)
  (2S)-2-hydroxy-3-oxobutyl phosphate + 5-amino-6-(D-ribitylamino)uracil = 6,7-dimethyl-8-(1-D-ribityl)lumazine + phosphate + 2 H2O + H(+) [RHEA:26152]

Not placed at a step:
Other members. Genes: ribD (EFQ99_27195, A0A3S0S748)

Pathway: riboflavin biosynthesis (cofactor biosynthesis) in Rhizobium vallis.
